# Virion - Human immunodeficiency virus - Macaca nemestrina (pig-tailed macaque)
KEGG pathway mni03260
Organism: Macaca nemestrina (pig-tailed macaque) (Eukaryotes > Animals > Mammals > Primates)
Projected from a reference pathway through KEGG orthologs, so not all of it need apply to this organism.
Class: Genetic Information Processing > Information processing in viruses

## Genes
  CCR5 (105480352): C-C chemokine receptor type 5 [K04180]
  CXCR4 (105492570): C-X-C chemokine receptor type 4 [K04189]
  CD4 (105484203): T-cell surface glycoprotein CD4 [K06454]
  105484282: CD209 antigen [K06563]
  105484318: LOW QUALITY PROTEIN: CD209 antigen [K06563]
